A KEGG organism pathway
Organism: Rhincodon typus (whale shark) (Eukaryotes > Animals > other Vertebrates > Cartilaginous fishes)
The steps and any description are KEGG's general ones. This genome's genes are matched to them by orthology.

Genes:
* mcm7 (109936786): DNA replication licensing factor MCM7 isoform X1 [K02210; EC 5.6.2.3]
* mcm4 (109913874): DNA replication licensing factor MCM4 [K02212; EC 5.6.2.3]
* pola1 (109934134): DNA polymerase alpha catalytic subunit [K02320; EC 2.7.7.7]
* pola2 (109922820): DNA polymerase alpha subunit B [K02321]
* 109932784: DNA polymerase epsilon subunit 2 [K02325; EC 2.7.7.7]
* pole3 (109915148): DNA polymerase epsilon subunit 3 [K02326; EC 2.7.7.7]
* pold1 (109920299): DNA polymerase delta subunit 1 [K02327; EC 2.7.7.7]
* mcm2 (109915245): DNA replication licensing factor MCM2 [K02540; EC 5.6.2.3]
* mcm3 (109918292): DNA replication licensing factor MCM3 [K02541; EC 5.6.2.3]
* 109921189: DNA replication licensing factor MCM6-like [K02542; EC 5.6.2.3]
* 109926938: maternal DNA replication licensing factor mcm6-like [K02542; EC 5.6.2.3]
* prim2 (109928145): DNA primase large subunit [K02685]
* ssbp1 (109937489): single-stranded DNA-binding protein, mitochondrial isoform X4 [K03111]
* rnaseh1 (109920051): ribonuclease HI [K03469; EC 3.1.26.4]
* pold3 (109932747): DNA polymerase delta subunit 3 isoform X1 [K03504]
* 109924554: DNA polymerase delta subunit 4 [K03505]
* 125488301: DNA polymerase delta subunit 4-like isoform X1 [K03505]
* pcna (109919937): proliferating cell nuclear antigen [K04802]
* rpa1 (109928753): replication protein A 70 kDa DNA-binding subunit [K07466]
* rpa2 (109926749): replication protein A 32 kDa subunit [K10739]
* rpa3 (109916282): replication protein A 14 kDa subunit [K10740]
* dna2 (109916497): DNA replication ATP-dependent helicase/nuclease DNA2 [K10742; EC 5.6.2.3, 3.1.-.-]
* rnaseh2a (109924341): ribonuclease H2 subunit A [K10743; EC 3.1.26.4]
* rnaseh2b (109935507): ribonuclease H2 subunit B [K10744]
* rfc1 (109930648): replication factor C subunit 1 isoform X1 [K10754]
* rfc2 (109911328): replication factor C subunit 2 [K10755]
* rfc4 (109921607): replication factor C subunit 4 [K10755]
* rfc5 (109928766): replication factor C subunit 5 isoform X1 [K10756]
* rfc3 (109928781): replication factor C subunit 3 [K10756]

Name of this pathway: DNA replication - Rhincodon typus (whale shark)
KEGG pathway rtp03030
Class: Genetic Information Processing > Replication and repair
